Molybdopterin biosynthesis in Stenomitos frigidus ULC18

Class: Cofactor biosynthesis. Proteins placed by automatic annotation (unreviewed entries).

Member: molybdopterin molybdotransferase (EC 2.10.1.1). Genes: C7B82_02210 (A0A2T1ENL7)
  adenylyl-molybdopterin + molybdate = Mo-molybdopterin + AMP + H(+) [RHEA:35047]
Member: GTP 3',8-cyclase (EC 4.1.99.22). Genes: moaA (C7B82_29275, A0A2T1DU23)
  GTP + AH2 + S-adenosyl-L-methionine = (8S)-3',8-cyclo-7,8-dihydroguanosine 5'-triphosphate + 5'-deoxyadenosine + L-methionine + A + H(+) [RHEA:49576]
Member: cyclic pyranopterin monophosphate synthase (EC 4.6.1.17). Genes: moaC (C7B82_13535, A0A2T1E6W8)
  (8S)-3',8-cyclo-7,8-dihydroguanosine 5'-triphosphate = cyclic pyranopterin phosphate + diphosphate [RHEA:49580]
Other members. Genes: C7B82_21575 (A0A2T1DZI0), C7B82_12610 (A0A2T1E7Q2)
